EMBL GEMs Devosia epidermidihirudinis E84: Galactose metabolism
Organism: Devosia epidermidihirudinis E84
4 reactions and 1 gene.
The model file names no subsystems; reactions are grouped by the subsystem or pathway that their identifiers have in BiGG, VMH, KEGG or MetaCyc, so a group may be only a fragment of its pathway.

1. Galactose 1 phosphate uridylyltransferase (GALT), EC 2.7.7.64
   Alpha-D-Galactose 1-phosphate + H+ + UTP <-> Diphosphate + UDPgalactose  (cytosol)

2. Raffinose galactohydrolase (RAFGH), EC 3.2.1.22
   H2O + Raffinose -> D-Galactose + Sucrose  (cytosol)
   Genes: WP_046137857.1

3. Beta-glucuronidase (tryptophanyl) (GLCAASE3)
   H2O + Tryptophanyl-beta-D-glucuronide -> D-Glucuronate + H+ + L-Tryptophan  (cytosol)

4. Glucuronosyltransferase (tryptophanyl) (GLCURT)
   L-Tryptophan + UDP-D-glucuronate <-> UDP + Tryptophanyl-beta-D-glucuronide  (cytosol)